Gut microbiome atlas model msp_1166: Lysine biosynthesis
Organism: unclassified Clostridiales 1 (metagenomic species pangenome msp_1166)
13 reactions.
The model file names no subsystems; reactions are grouped by the subsystem or pathway that their identifiers have in BiGG, VMH, KEGG or MetaCyc, so a group may be only a fragment of its pathway.

1. (1R,2S)-1-hydroxybutane-1,2,4-tricarboxylate:NAD+ oxidoreductase, EC 1.1.1.87, 1.1.1.286
   NAD + Homoisocitrate => NADH + CO2 + 2-Oxoadipate  (cytosol)

2. L-2-Aminoadipate:2-oxoglutarate aminotransferase, EC 2.6.1.39
   2-Oxoglutarate + L-2-Aminoadipate <=> L-Glutamate + 2-Oxoadipate  (cytosol)

3. Acetyl-L,L-diaminopimelate aminotransferase, EC 2.6.1.-
   2-Oxoglutarate + N-acetyl-LL-2,6-diaminopimelate <=> L-Glutamate + L-2-Acetamido-6-oxopimelate  (cytosol)

4. Acetyl-CoA:L-2,3,4,5-tetrahydrodipicolinate N2-acetyltransferase, EC 2.3.1.89
   H2O + Acetyl-CoA + tetrahydrodipicolinate <=> CoA + L-2-Acetamido-6-oxopimelate  (cytosol)

5. N6-Acetyl-LL-2,6-diaminoheptanedioate amidohydrolase, EC 3.5.1.47
   H2O + N-acetyl-LL-2,6-diaminopimelate => Acetate + LL-2,6-Diaminopimelate  (cytosol)

6. N-Succinyl-LL-2,6-diaminoheptanedioate amidohydrolase, EC 3.5.1.18
   H2O + N-Succinyl-L-2,6-diaminopimelate <=> Succinate + LL-2,6-Diaminopimelate  (cytosol)

7. LL-2,6-Diaminoheptanedioate 2-epimerase, EC 5.1.1.7
   LL-2,6-Diaminopimelate <=> meso-2,6-Diaminopimelate  (cytosol)

8. meso-2,6-Diaminoheptanedioate carboxy-lyase, EC 4.1.1.20
   H+ + meso-2,6-Diaminopimelate => CO2 + L-Lysine  (cytosol)

9. UDP-N-acetylmuramoyl-L-alanyl-D-glutamate:meso-2,6-, EC 6.3.2.13
   ATP + meso-2,6-Diaminopimelate + UDP-N-acetylmuramoyl-L-alanyl-D-glutamate => ADP + Phosphate + H+ + UDP-N-acetylmuramoyl-L-alanyl-D-gamma-glutamyl-meso-2-6-diaminopimelate  (cytosol)

10. UDP-N-acetylmuramoyl-L-alanyl-D-glutamyl-meso-2,6-, EC 6.3.2.10, 6.3.2.15
   ATP + Ala-Ala + UDP-N-acetylmuramoyl-L-alanyl-D-gamma-glutamyl-meso-2-6-diaminopimelate => ADP + Phosphate + H+ + UDP-N-acetylmuramoyl-L-alanyl-D-glutamyl-6-carboxy-L-lysyl-D-alanyl- D-alanine  (cytosol)

11. LL-2,6-diaminoheptanedioate:2-oxoglutarate aminotransferase, EC 2.6.1.83
   2-Oxoglutarate + LL-2,6-Diaminopimelate => H2O + L-Glutamate + H+ + tetrahydrodipicolinate  (cytosol)

12. 2,3,4,5-Tetrahydrodipicolinate:NAD+ oxidoreductase, EC 1.3.1.26
   NAD + tetrahydrodipicolinate <=> NADH + H+ + Dihydrodipicolinate  (cytosol)

13. 2,3,4,5-Tetrahydrodipicolinate:NADP+ oxidoreductase, EC 1.3.1.26
   NADP + tetrahydrodipicolinate <=> NADPH + H+ + Dihydrodipicolinate  (cytosol)